One subsystem of EMBL GEMs Streptomyces violens NRRL ISP 5597, a genome-scale metabolic model of Streptomyces violens NRRL ISP 5597: 112 reactions and 3 genes.
The model file names no subsystems; reactions are grouped by the subsystem or pathway that their identifiers have in BiGG, VMH, KEGG or MetaCyc, so a group may be only a fragment of its pathway.

1. 23cAMP transport via diffusion (extracellular to periplasm)
   2',3'-Cyclic AMP [extracellular space] <-> 2',3'-Cyclic AMP [periplasm]

2. 23cCMP transport via diffusion (extracellular to periplasm)
   2',3'-Cyclic CMP [extracellular space] <-> 2',3'-Cyclic CMP [periplasm]

3. 23cGMP transport via diffusion (extracellular to periplasm)
   2',3'-Cyclic GMP [extracellular space] <-> 2',3'-Cyclic GMP [periplasm]

4. 23cUMP transport via diffusion (extracellular to periplasm)
   2',3'-Cyclic UMP [extracellular space] <-> 2',3'-Cyclic UMP [periplasm]

5. 3 hydroxyphenylacetic acid transport via diffusion extracellular to periplasm
   3 Hydroxyphenylacetic acid [extracellular space] <-> 3 Hydroxyphenylacetic acid [periplasm]
   Genes: WP_030250165.1

6. Acetate transport via diffusion (extracellular to periplasm)
   Acetate [extracellular space] <-> Acetate [periplasm]
   Genes: WP_051831714.1

7. Adenine transport via diffusion (extracellular to periplasm)
   Adenine [extracellular space] <-> Adenine [periplasm]

8. Alpha-ketoglutarate transport via diffusion (extracellular to periplasm)
   2-Oxoglutarate [extracellular space] <-> 2-Oxoglutarate [periplasm]

9. L-alanine transport via diffusion (extracellular to periplasm)
   L-Alanine [extracellular space] <-> L-Alanine [periplasm]

10. Allantoin transport via diffusion (extracellular to periplasm)
   Allantoin [extracellular space] <-> Allantoin [periplasm]

11. AMP transport via diffusion (extracellular to periplasm)
   AMP [extracellular space] <-> AMP [periplasm]

12. Arsenite transport via diffusion (extracellular to periplasm)
   Arsenite [extracellular space] <-> Arsenite [periplasm]

13. L-aspartate transport via diffusion (extracellular to periplasm)
   L-Aspartate [extracellular space] <-> L-Aspartate [periplasm]

14. Beta-alanine transport via diffusion (extracellular to periplasm)
   Beta-Alanine [extracellular space] <-> Beta-Alanine [periplasm]

15. Butanesulfonate transport via diffusion (extracellular to periplasm)
   Butanesulfonate [extracellular space] <-> Butanesulfonate [periplasm]
   Genes: WP_051831714.1

16. Butyrate transport via diffusion (extracellular to periplasm)
   Butyrate (n-C4:0) [extracellular space] <-> Butyrate (n-C4:0) [periplasm]
   Genes: WP_051831714.1

17. Calcium (Ca+2) transport via diffusion (extracellular to periplasm), EC 3.6.3.8
   Calcium [extracellular space] <-> Calcium [periplasm]
   Genes: WP_051831714.1

18. Cadmium (Cd+2) transport via diffusion (extracellular to periplasm)
   Cadmium [extracellular space] <-> Cadmium [periplasm]
   Genes: WP_051831714.1

19. Choline transport via diffusion (extracellular to periplasm)
   Choline [extracellular space] <-> Choline [periplasm]

20. Citrate transport via diffusion (extracellular to periplasm)
   Citrate [extracellular space] <-> Citrate [periplasm]

21. Cellobiose transport transport via diffusion extracellular to periplasm
   Cellobiose [extracellular space] <-> Cellobiose [periplasm]
   Genes: WP_030250165.1

22. Cellobiose transport via permease
   Cellobiose [periplasm] -> Cellobiose [cytosol]

23. Chloride (Cl-1) transport via diffusion (extracellular to periplasm)
   Chloride [extracellular space] <-> Chloride [periplasm]
   Genes: WP_051831714.1

24. CMP transport via diffusion (extracellular to periplasm)
   CMP [extracellular space] <-> CMP [periplasm]

25. CO2 transport via diffusion (extracellular to periplasm)
   CO2 [extracellular space] <-> CO2 [periplasm]
   Genes: WP_051831714.1

26. Cobalt (Co+2) transport via diffusion (extracellular to periplasm)
   Co2+ [extracellular space] <-> Co2+ [periplasm]
   Genes: WP_051831714.1

27. L-carnitine transport via diffusion (extracellular to periplasm)
   L-Carnitine [extracellular space] <-> L-Carnitine [periplasm]

28. Copper (Cu+2) transport via diffusion (extracellular to periplasm)
   Cu2+ [extracellular space] <-> Cu2+ [periplasm]
   Genes: WP_051831714.1

29. Copper (Cu+1) transport via diffusion (extracellular to periplasm)
   Cu+ [extracellular space] <-> Cu+ [periplasm]
   Genes: WP_051831714.1

30. L-cysteine transport via diffusion (extracellular to periplasm)
   L-Cysteine [extracellular space] <-> L-Cysteine [periplasm]

31. DAMP transport via diffusion (extracellular to periplasm)
   DAMP [extracellular space] <-> DAMP [periplasm]

32. D-arabinose transport via diffusion (extracellular to periplasm)
   D Arabinose [extracellular space] <-> D Arabinose [periplasm]
   Genes: WP_030250165.1

33. Decanoate transport via diffusion (extracellular to periplasm)
   Decanoate (n-C10:0) [extracellular space] <-> Decanoate (n-C10:0) [periplasm]

34. DCMP transport via diffusion (extracellular to periplasm)
   DCMP [extracellular space] <-> DCMP [periplasm]

35. DGMP transport via diffusion (extracellular to periplasm)
   DGMP [extracellular space] <-> DGMP [periplasm]

36. Deoxyguanosine transport via diffusion (extracellular to periplasm)
   Deoxyguanosine [extracellular space] <-> Deoxyguanosine [periplasm]

37. D-lactate transport via diffusion (extracellular to periplasm)
   D-Lactate [extracellular space] <-> D-Lactate [periplasm]

38. D-serine transport via diffusion (extracellular to periplasm)
   D-Serine [extracellular space] <-> D-Serine [periplasm]

39. DTMP transport via diffusion (extracellular to periplasm)
   DTMP [extracellular space] <-> DTMP [periplasm]

40. Ethanesulfonate transport via diffusion (extracellular to periplasm)
   Ethanesulfonate [extracellular space] <-> Ethanesulfonate [periplasm]
   Genes: WP_051831714.1

41. Ethanol transport via diffusion (extracellular to periplasm)
   Ethanol [extracellular space] <-> Ethanol [periplasm]
   Genes: WP_051831714.1

42. Iron (II) transport via diffusion (extracellular to periplasm)
   Fe2+ [extracellular space] <-> Fe2+ [periplasm]
   Genes: WP_051831714.1

43. Iron (III) transport via diffusion (extracellular to periplasm)
   Fe3+ [extracellular space] <-> Fe3+ [periplasm]
   Genes: WP_051831714.1

44. Formate transport via diffusion (extracellular to periplasm)
   Formate [extracellular space] <-> Formate [periplasm]
   Genes: WP_051831714.1

45. Fumarate transport via diffusion (extracellular to periplasm)
   Fumarate [extracellular space] <-> Fumarate [periplasm]

46. L-galactonate transport via diffusion (extracellular to periplasm)
   L-Galactonate [extracellular space] <-> L-Galactonate [periplasm]

47. D-galactonate transport via diffusion (extracellular to periplasm)
   D-Galactonate [extracellular space] <-> D-Galactonate [periplasm]

48. D-galactarte transport via diffusion (extracellular to periplasm)
   D-Galactarate [extracellular space] <-> D-Galactarate [periplasm]

49. D-galacturonate transport via diffusion (extracellular to periplasm)
   D-Galacturonate [extracellular space] <-> D-Galacturonate [periplasm]
   Genes: WP_051831714.1

50. D-glucarate transport via diffusion (extracellular to periplasm)
   D-Glucarate [extracellular space] <-> D-Glucarate [periplasm]

51. D-glucuronat transport via diffusion (extracellular to periplasm)
   D-Glucuronate [extracellular space] <-> D-Glucuronate [periplasm]
   Genes: WP_051831714.1

52. Glycine betaine transport via diffusion (extracellular to periplasm)
   Glycine betaine [extracellular space] <-> Glycine betaine [periplasm]

53. D-glycerate transport via diffusion (extracellular to periplasm)
   (R)-Glycerate [extracellular space] <-> (R)-Glycerate [periplasm]

54. Glycerol transport via diffusion (extracellular to periplasm)
   Glycerol [extracellular space] <-> Glycerol [periplasm]
   Genes: WP_051831714.1

55. Glycine transport via diffusion (extracellular to periplasm)
   Glycine [extracellular space] <-> Glycine [periplasm]

56. GMP transport via diffusion (extracellular to periplasm)
   GMP [extracellular space] <-> GMP [periplasm]

57. Guanosine transport via diffusion (extracellular to periplasm)
   Guanosine [extracellular space] <-> Guanosine [periplasm]

58. Glutathione transport via diffusion (extracellular to periplasm)
   Reduced glutathione [extracellular space] <-> Reduced glutathione [periplasm]

59. H2O transport via diffusion (extracellular to periplasm)
   H2O [extracellular space] <-> H2O [periplasm]
   Genes: WP_051831714.1 (can also be spontaneous)

60. Hydrogen transport via diffusion (extracellular to periplasm)
   H2 [extracellular space] <-> H2 [periplasm]
   Genes: WP_051831714.1

61. Proton transport via diffusion (extracellular to periplasm)
   H+ [extracellular space] <-> H+ [periplasm]
   Genes: WP_051831714.1

62. Hypoxanthine transport via diffusion (extracellular to periplasm)
   Hypoxanthine [extracellular space] <-> Hypoxanthine [periplasm]
   Genes: WP_051831714.1

63. L-isoleucine transport via diffusion (extracellular to periplasm)
   L-Isoleucine [extracellular space] <-> L-Isoleucine [periplasm]
   Genes: WP_051831714.1

64. IMP transport via diffusion (extracellular to periplasm)
   IMP [extracellular space] <-> IMP [periplasm]

65. Inositol transport via diffusion (extracellular to periplasm)
   Myo-Inositol [extracellular space] <-> Myo-Inositol [periplasm]

66. Isethionate transport via diffusion (extracellular to periplasm)
   Isethionic acid [extracellular space] <-> Isethionic acid [periplasm]
   Genes: WP_051831714.1

67. Potassium transport via diffusion (extracellular to periplasm)
   Potassium [extracellular space] <-> Potassium [periplasm]
   Genes: WP_051831714.1

68. L-leucine transport via diffusion (extracellular to periplasm)
   L-Leucine [extracellular space] <-> L-Leucine [periplasm]
   Genes: WP_051831714.1

69. L-lactate transport via diffusion (extracellular to periplasm)
   L-Lactate [extracellular space] <-> L-Lactate [periplasm]

70. L-lysine transport via diffusion (extracellular to periplasm)
   L-Lysine [extracellular space] <-> L-Lysine [periplasm]
   Genes: WP_051831714.1

71. D-Malate transport via diffusion (extracellular to periplasm)
   D-Malate [extracellular space] <-> D-Malate [periplasm]

72. Malate transport via diffusion (extracellular to periplasm)
   L-Malate [extracellular space] <-> L-Malate [periplasm]

73. Methanol transport via diffusion (extracellular to periplasm)
   Methanol [extracellular space] <-> Methanol [periplasm]
   Genes: WP_051831714.1

74. Magnesium (Mg+2) transport via diffusion (extracellular to periplasm)
   Magnesium [extracellular space] <-> Magnesium [periplasm]
   Genes: WP_051831714.1

75. Manganese (Mn+2) transport via diffusion (extracellular to periplasm)
   Mn2+ [extracellular space] <-> Mn2+ [periplasm]
   Genes: WP_051831714.1

76. Molybdate transport via diffusion (extracellular to periplasm)
   Molybdate [extracellular space] <-> Molybdate [periplasm]
   Genes: WP_051831714.1

77. Methanesulfonate transport via diffusion (extracellular to periplasm)
   Methanesulfonate [extracellular space] <-> Methanesulfonate [periplasm]
   Genes: WP_051831714.1

78. Sodium transport via diffusion (extracellular to periplasm)
   Sodium [extracellular space] <-> Sodium [periplasm]
   Genes: WP_051831714.1

79. Ammonia transport via diffusion (extracellular to periplasm)
   Ammonium [extracellular space] <-> Ammonium [periplasm]
   Genes: WP_051831714.1 (can also be spontaneous)

80. Nickel transport via diffusion (extracellular to periplasm)
   Nickel [extracellular space] <-> Nickel [periplasm]
   Genes: WP_051831714.1

81. Nitrite transport via diffusion (extracellular to periplasm)
   Nitrite [extracellular space] <-> Nitrite [periplasm]
   Genes: WP_051831714.1

82. Nitrate transport via diffusion (extracellular to periplasm)
   Nitrate [extracellular space] <-> Nitrate [periplasm]
   Genes: WP_051831714.1

83. Oxaloacetate transport via diffusion extracellular to periplasm, EC 5.3.2.2
   Oxaloacetate [extracellular space] <-> Oxaloacetate [periplasm]

84. Octanoate transport via diffusion (extracellular to periplasm)
   Octanoate (n-C8:0) [extracellular space] <-> Octanoate (n-C8:0) [periplasm]

85. Ornithine transport via diffusion (extracellular to periplasm)
   Ornithine [extracellular space] <-> Ornithine [periplasm]

86. Orotate transport via diffusion (extracellular to periplasm)
   Orotate [extracellular space] <-> Orotate [periplasm]

87. L-phenylalanine transport via diffusion (extracellular to periplasm)
   L-Phenylalanine [extracellular space] <-> L-Phenylalanine [periplasm]

88. Phosphate transport via diffusion (extracellular to periplasm)
   Phosphate [extracellular space] <-> Phosphate [periplasm]
   Genes: WP_051831714.1

89. Propionate transport via diffusion
   Propionate (n-C3:0) [extracellular space] <-> Propionate (n-C3:0) [periplasm]
   Genes: WP_051831714.1

90. L-Prolinylglycine transport via diffusion (extracellular to periplasm)
   L-Prolinylglycine [extracellular space] <-> L-Prolinylglycine [periplasm]

91. Psicoselysine transporter via diffusion (extracellular)
   Psicoselysine [extracellular space] <-> Psicoselysine [periplasm]

92. Pyruvate transport via diffusion (extracellular to periplasm)
   Pyruvate [extracellular space] <-> Pyruvate [periplasm]
   Genes: WP_051831714.1

93. Raffinose transport transport via diffusion extracellular to periplasm
   Raffinose [extracellular space] <-> Raffinose [periplasm]
   Genes: WP_030250165.1

94. Ribose transport via diffusion (extracellular to periplasm)
   D-Ribose [extracellular space] <-> D-Ribose [periplasm]

95. Salicin transport transport via diffusion extracellular to periplasm
   Salicin [extracellular space] <-> Salicin [periplasm]
   Genes: WP_030250165.1

96. Shikimate transport via diffusion (extracellular to periplasm)
   Shikimate [extracellular space] <-> Shikimate [periplasm]

97. Sulfate transport via diffusion (extracellular to periplasm)
   Sulfate [extracellular space] <-> Sulfate [periplasm]
   Genes: WP_051831714.1

98. Sulfoaceate transport via diffusion (extracellular to periplasm)
   Sulfoacetate [extracellular space] <-> Sulfoacetate [periplasm]
   Genes: WP_051831714.1

99. D-tartrate transport via diffusion (extracellular to periplasm)
   D-tartrate [extracellular space] <-> D-tartrate [periplasm]

100. Taurine transport via diffusion (extracellular to periplasm)
   Taurine [extracellular space] <-> Taurine [periplasm]
   Genes: WP_051831714.1

101. L-threonine transport via diffusion (extracellular to periplasm)
   L-Threonine [extracellular space] <-> L-Threonine [periplasm]

102. L-tryptophan transport via diffusion (extracellular to periplasm)
   L-Tryptophan [extracellular space] <-> L-Tryptophan [periplasm]

103. Thiosulfate transport via diffusion (extracellular to periplasm)
   Thiosulfate [extracellular space] <-> Thiosulfate [periplasm]
   Genes: WP_051831714.1

104. UMP transport via diffusion (extracellular to periplasm)
   UMP [extracellular space] <-> UMP [periplasm]

105. Uracil transport via diffusion (extracellular to periplasm)
   Uracil [extracellular space] <-> Uracil [periplasm]

106. Urea transport via diffusion (extracellular to periplasm)
   Urea [extracellular space] <-> Urea [periplasm]
   Genes: WP_051830789.1

107. L-valine transport via diffusion (extracellular to periplasm)
   L-Valine [extracellular space] <-> L-Valine [periplasm]
   Genes: WP_051831714.1

108. XMP transport via diffusion (extracellular to periplasm)
   Xanthosine 5'-phosphate [extracellular space] <-> Xanthosine 5'-phosphate [periplasm]

109. Xanthosine transport via diffusion (extracellular to periplasm)
   Xanthosine [extracellular space] <-> Xanthosine [periplasm]

110. D-xylose transport via diffusion (extracellular to periplasm)
   D-Xylose [extracellular space] <-> D-Xylose [periplasm]

111. L-xylulose transport via diffusion (extracellular to periplasm)
   L-Xylulose [extracellular space] <-> L-Xylulose [periplasm]

112. Zinc (Zn+2) transport via diffusion (extracellular to periplasm)
   Zinc [extracellular space] <-> Zinc [periplasm]
   Genes: WP_051831714.1

Genes: WP_030250165.1, WP_051831714.1, WP_051830789.1

Subsystem: Transport, Outer Membrane Porin